Flp/Tad pili in Sandaracinus amylolyticus DSM 53668

Genome GCF_000737325.1 (Myxococcota); 6 of 12 orthologous groups present.

- CpaB, Flp/Tad pilus assembly protein CpaB/RcpC (COG3745): DB32_RS04280 (WP_053231141.1, 255 aa), DB32_RS11590 (WP_053232487.1, 263 aa), DB32_RS26695 (WP_053235466.1, 253 aa), DB32_RS41350 (WP_053238170.1, 307 aa), DB32_RS43170 (WP_053238504.1, 273 aa)
- CpaF, Flp/Tad pilus assembly ATPase CpaF/TadA (COG4962): DB32_RS40185 (WP_053237955.1, 769 aa), DB32_RS43180 (WP_240481331.1, 617 aa), DB32_RS43205 (WP_053238511.1, 395 aa)
- TadB, Flp/Tad pilus assembly platform protein TadB (COG4965): DB32_RS04285 (WP_053231142.1, 282 aa), DB32_RS11595 (WP_053232488.1, 288 aa), DB32_RS26700 (WP_053235467.1, 290 aa), DB32_RS43185 (WP_053238507.1, 288 aa), DB32_RS43190 (WP_053238508.1, 299 aa)
- TadC, Flp/Tad pilus assembly platform protein TadC (COG2064): DB32_RS04290 (WP_157068707.1, 300 aa), DB32_RS11600 (WP_083457320.1, 303 aa), DB32_RS26705 (WP_053235468.1, 298 aa)
- TadD, Flp/Tad pilus assembly pilotin TadD, contains TPR repeats (COG5010): DB32_RS02345 (WP_053230785.1, 957 aa), DB32_RS10430 (WP_053232273.1, 801 aa), DB32_RS11410 (WP_053232453.1, 345 aa), DB32_RS30810 (WP_053236224.1, 691 aa), DB32_RS37690 (WP_053237494.1, 1458 aa)
- TadE, Flp/Tad pilus assembly protein TadE/TadG (TadG includes C-terminal von Willebrand factor A (vWFA) domain) (COG4961): DB32_RS11580 (WP_053232485.1, 188 aa), DB32_RS26725 (WP_053235472.1, 215 aa)
Not found in this genome: CpaA (COG4960), CpaC (COG4964), CpaE (COG4963), Flp (COG3847), RcpB (COG6008), TadF (COG6007)
